One subsystem of Gut microbiome atlas model msp_0339, a genome-scale metabolic model of unclassified Prevotella (metagenomic species pangenome msp_0339): 9 reactions.
The model file names no subsystems; reactions are grouped by the subsystem or pathway that their identifiers have in BiGG, VMH, KEGG or MetaCyc, so a group may be only a fragment of its pathway.

1. Butanoyl-CoA:oxygen 2-oxidoreductase, EC 1.3.3.6, 1.3.99.2, 1.3.99.3, 1.3.99.-
   Crotonyl-CoA + FADH2 => FAD + Butyryl-CoA  (cytosol)

2. Palmitoyl-CoA:oxygen 2-oxidoreductase, EC 1.3.3.6, 1.3.99.3, 1.3.99.13, 1.3.99.-
   FADH2 + (2E)-Hexadecenoyl-CoA => FAD + Palmitoyl-CoA  (cytosol)

3. Octanoyl-CoA:oxygen 2-oxidoreductase, EC 1.3.3.6, 1.3.99.3, 1.3.99.13, 1.3.99.-
   FADH2 + (2E)-Octenoyl-CoA => FAD + Octanoyl-CoA  (cytosol)

4. Lauroyl-CoA:(acceptor) 2,3-oxidoreductase, EC 1.3.3.6, 1.3.99.3, 1.3.99.13, 1.3.99.-
   FADH2 + (2E)-Dodecenoyl-CoA => FAD + Lauroyl-CoA  (cytosol)

5. Tetradecanoyl-CoA:(acceptor) 2,3-oxidoreductase, EC 1.3.3.6, 1.3.99.3, 1.3.99.13, 1.3.99.-
   FADH2 + (2E)-Tetradecenoyl-CoA => FAD + Myristoyl-CoA  (cytosol)

6. Hexanoyl-CoA:(acceptor) 2,3-oxidoreductase, EC 1.3.3.6, 1.3.99.2, 1.3.99.3, 1.3.99.13, 1.3.99.-
   FADH2 + (2E)-Hexenoyl-CoA => FAD + Hexanoyl-CoA  (cytosol)

7. Decanoyl-CoA:(acceptor) 2,3-oxidoreductase, EC 1.3.3.6, 1.3.99.3, 1.3.99.13, 1.3.99.-
   FADH2 + (2E)-Decenoyl-CoA => FAD + Decanoyl-CoA  (cytosol)

8. primary_alcohol:NAD+ oxidoreductase, EC 1.1.1.1, 1.1.1.71
   NADH + H+ + RCHO => NAD + 1-Alcohol  (cytosol)

9. Rubredoxin:NAD+ oxidoreductase, EC 1.18.1.1, 1.18.1.4
   NAD + Reduced rubredoxin <=> NADH + H+ + Oxidized rubredoxin  (cytosol)

Subsystem: Fatty Acid Degradation